Organism: Candidatus Thiodiazotropha CDECU1, genome GCF_963455295.1 (Gammaproteobacteria); 6 of 37 orthologous groups of one pathway present.

- FlgN, Flagellar biosynthesis/type III secretory pathway chaperone FlgN (COG3418): R2K28_RS04490 (WP_316368184.1, 161 aa)
- MltE, Lytic murein transglycosylase or regulatory protein (may contain LysM/invasin domain), includes type III secretion system proteins IagB/IpgF/YsaH (COG0741): R2K28_RS05590 (WP_316368379.1, 651 aa), R2K28_RS14080 (WP_316365311.1, 211 aa)
- SctL, Flagellar biosynthesis/Type III secretion system stator protein FliH/YscL/OrgB/HrpE, SctL family (COG1317): R2K28_RS09970 (WP_316369624.1, 258 aa), R2K28_RS10925 (WP_116476223.1, 226 aa)
- SctN, Flagellar biosynthesis/Type III secretion system ATPase FliI/YscN/InvC/EscN, SctN family (COG1157): R2K28_RS09965 (WP_316369622.1, 441 aa), R2K28_RS10920 (WP_316364353.1, 471 aa)
- SctQ, Flagellar biosynthesis/Type III secretion system protein FliN/YscQ/SpaO/HrcQ, SctQ family (COG1886): R2K28_RS09935 (WP_316369611.1, 113 aa), R2K28_RS12480 (WP_316364758.1, 134 aa)
- YlqH, Type III secretion system substrate exporter, FlhB-like (COG2257): R2K28_RS10025 (WP_316369638.1, 90 aa), R2K28_RS10905 (WP_316364350.1, 97 aa)
Not found in this genome: LcrH (COG6021), LcrQ (COG6030), SctA (COG6009), SctB (COG6010), SctD (COG6011), SctE (COG5613), SctF (COG6012), SctG (COG3126), SctI (COG6013), SctJ (COG4669), SctK (COG6014), SctO (COG6015), SctP (COG6016), SctR (COG4790), SctS (COG4794), SctT (COG4791), SctU (COG4792), SctV (COG4789), SctW (COG6017), SycN (COG6023), TyeA (COG6024), YopE (COG6025), YopH (COG5599), YopM (COG4886), YopP (COG6026), YopR (COG6028), YopT (COG6029), YscB (COG6020), YscE (COG6019), YscG (COG6018), YscX (COG6022)

Pathway or system: Type III secretion system.
